L-leucine degradation in Populus trichocarpa

Class: Amino-acid degradation. Proteins placed by automatic annotation (unreviewed entries).

Sub-pathway: (S)-3-hydroxy-3-methylglutaryl-CoA from 3-isovaleryl-CoA
Step 2 of 3: methylcrotonoyl-CoA carboxylase (EC 6.4.1.4). Genes: POPTR_009G100800 (B9HS16)
  3-methylbut-2-enoyl-CoA + hydrogencarbonate + ATP = 3-methyl-(2E)-glutaconyl-CoA + ADP + phosphate + H(+) [RHEA:13589]
